FAD biosynthesis in Cryobacterium roopkundense

Class: Cofactor biosynthesis. Proteins placed by automatic annotation (unreviewed entries).

Sub-pathway: FAD from FMN
Step 1 of 1: FAD synthase (EC 2.7.7.2); riboflavin kinase (EC 2.7.1.26). Genes: GY21_03650 (A0A099JQQ4)
  FMN + ATP + H(+) = FAD + diphosphate [RHEA:17237]
  riboflavin + ATP = FMN + ADP + H(+) [RHEA:14357]
